EMBL GEMs Arsenicicoccus bolidensis DSM 15745: Lysine metabolism
Organism: Arsenicicoccus bolidensis DSM 15745
5 reactions and 3 genes.
The model file names no subsystems; reactions are grouped by the subsystem or pathway that their identifiers have in BiGG, VMH, KEGG or MetaCyc, so a group may be only a fragment of its pathway.

reaction | equation | compartment | EC | gene rule | PMID
LYSMO: Lysine oxygenase | L-Lysine + O2 -> CO2 + H+ + H2O + 5-Aminopentanamide | cytosol | 1.13.12.2 | - | -
APENTAMAH | H2O + 5-Aminopentanamide -> 5-Aminopentanoate + Ammonia | cytosol | 3.5.1.30 | - | -
APTNAT: 5-aminopentanoate:2-oxoglutarate aminotransferase | 2-Oxoglutarate + 5-Aminopentanoate <-> L-Glutamate + 5-Oxopentanoate | cytosol | 2.6.1.48 | WP_029210948.1 | -
OXPTNDH: Glutarate-semialdehyde:NAD+ oxidoreductase | H2O + Nicotinamide adenine dinucleotide + 5-Oxopentanoate -> 2 H+ + Nicotinamide adenine dinucleotide - reduced + Glutarate | cytosol | 1.2.1.20 | WP_019285274.1 or WP_029210949.1 | -
GLCOAS: Glutaryl-CoA synthetase | ATP + Coenzyme A + Glutarate -> ADP + Phosphate + Glutaryl-CoA | cytosol | 6.2.1.6 | - | -